Organism: Bacillus thuringiensis serovar kurstaki HD73, genome GCF_000338755.1 (Bacilli); 12 of 12 orthologous groups of one pathway present.

- ArgA, N-acetylglutamate synthase (COG1246; EC 2.3.1.1): HD73_RS05235 (WP_000686662.1, 151 aa), HD73_RS10475 (WP_000701894.1, 147 aa), HD73_RS15615 (WP_000027162.1, 143 aa), HD73_RS24855 (WP_001003150.1, 167 aa), HD73_RS28555 (WP_000758446.1, 152 aa)
- ArgJ, Glutamate N-acetyltransferase (ornithine transacetylase) (COG1364; EC 2.3.1.1;EC 2.3.1.35): HD73_RS22050 (WP_000598375.1, 404 aa)
- ArgB, N-acetylglutamate kinase (COG0548; EC 2.7.2.8): HD73_RS22045 (WP_000006080.1, 255 aa)
- ArgC, N-acetyl-gamma-glutamylphosphate reductase (COG0002; EC 1.2.1.38): HD73_RS22055 (WP_000861253.1, 345 aa)
- ArgD, Acetylornithine aminotransferase (COG0160; EC 2.6.1.11): HD73_RS02120 (WP_001093008.1, 454 aa)
- ArgD, Acetylornithine aminotransferase (COG4992; EC 2.6.1.11;EC 2.6.1.17): HD73_RS06880 (WP_000616658.1, 396 aa), HD73_RS14900 (WP_001286499.1, 405 aa), HD73_RS22040 (WP_000200557.1, 386 aa)
- ArgE, Acetylornithine deacetylase (COG0624; EC 3.5.1.16): HD73_RS03040 (WP_001071197.1, 424 aa), HD73_RS12890 (WP_000436691.1, 422 aa), HD73_RS24955 (WP_001274251.1, 468 aa)
- CarA, Carbamoylphosphate synthase small subunit (COG0505; EC 6.3.5.5): HD73_RS20750 (WP_000828684.1, 365 aa)
- CarB, Carbamoylphosphate synthase large subunit (COG0458; EC 6.3.5.5): HD73_RS20745 (WP_001126096.1, 1072 aa)
- ArgF, Ornithine carbamoyltransferase (COG0078; EC 2.1.3.3): HD73_RS02695 (WP_000930287.1, 332 aa), HD73_RS22035 (WP_000108852.1, 316 aa)
- ArgG, Argininosuccinate synthase (COG0137; EC 6.3.4.5): HD73_RS24530 (WP_000412315.1, 401 aa)
- ArgH, Argininosuccinate lyase (COG0165; EC 4.3.2.1): HD73_RS19025 (WP_000813961.1, 502 aa), HD73_RS24525 (WP_000041287.1, 462 aa)

Pathway or system: Arginine biosynthesis.
